Organism: Homo sapiens

Components:
1. GATC (Glutamyl-tRNA(Gln) amidotransferase subunit C, mitochondrial, UniProt O43716)
2. QRSL1 (Glutamyl-tRNA(Gln) amidotransferase subunit A, mitochondrial, UniProt Q9H0R6)
3. COQ6 (Ubiquinone biosynthesis monooxygenase COQ6, mitochondrial, UniProt Q9Y2Z9)

hu.MAP: huMAP3_04090.1
Evidence: machine learning method evidence used in automatic assertion (ECO:0008004)

Complex: Predicted complex COQ6-GATC-QRSL1
Complex Portal accession: CPX-18861